# Ribosome - Thermotoga maritima MSB8
KEGG pathway tmm03010
Organism: Thermotoga maritima MSB8 (Prokaryotes > Bacteria > Thermotogota > Thermotoga)
Derived from the reference map by orthology, which does not show that the pathway is active here.
Class: Genetic Information Processing > Translation

## Genes
- Tmari_1451: SSU ribosomal protein S1p [K02945]
- Tmari_0763: SSU ribosomal protein S2p (SAe) [K02967]
- Tmari_1502: SSU ribosomal protein S3p (S3e) [K02982]
- Tmari_1481: SSU ribosomal protein S4p (S9e) [K02986]
- Tmari_1491: SSU ribosomal protein S5p (S2e) [K02988]
- Tmari_0603: SSU ribosomal protein S6p [K02990]
- Tmari_1512: SSU ribosomal protein S7p (S5e) [K02992]
- Tmari_1494: SSU ribosomal protein S8p (S15Ae) [K02994]
- Tmari_1459: SSU ribosomal protein S9p (S16e) [K02996]
- Tmari_1509: SSU ribosomal protein S10p (S20e) [K02946]
- Tmari_1482: SSU ribosomal protein S11p (S14e) [K02948]
- Tmari_1513: SSU ribosomal protein S12p (S23e) [K02950]
- Tmari_1483: SSU ribosomal protein S13p (S18e) [K02952]
- Tmari_1495: SSU ribosomal protein S14p (S29e) [K02954]
- Tmari_1351: SSU ribosomal protein S15p (S13e) [K02956]
- Tmari_1574: SSU ribosomal protein S16p [K02959]
- Tmari_1499: SSU ribosomal protein S17p (S11e) [K02961]
- Tmari_0605: SSU ribosomal protein S18p [K02963]
- Tmari_1504: SSU ribosomal protein S19p (S15e) [K02965]
- Tmari_1666: SSU ribosomal protein S20p [K02968]
- Tmari_0452: LSU ribosomal protein L1p (L10Ae) [K02863]
- Tmari_1505: LSU ribosomal protein L2p (L8e) [K02886]
- Tmari_1508: LSU ribosomal protein L3p (L3e) [K02906]
- Tmari_1507: LSU ribosomal protein L4p (L1e) [K02926]
- Tmari_1496: LSU ribosomal protein L5p (L11e) [K02931]
- Tmari_1493: LSU ribosomal protein L6p (L9e) [K02933]
- Tmari_0454: LSU ribosomal protein L7/L12 (P1/P2) [K02935]
- Tmari_0865: LSU ribosomal protein L9p [K02939]
- Tmari_0453: LSU ribosomal protein L10p (P0) [K02864]
- Tmari_0451: LSU ribosomal protein L11p (L12e) [K02867]
- Tmari_1460: LSU ribosomal protein L13p (L13Ae) [K02871]
- Tmari_1498: LSU ribosomal protein L14p (L23e) [K02874]
- Tmari_1489: LSU ribosomal protein L15p (L27Ae) [K02876]
- Tmari_1501: LSU ribosomal protein L16p (L10e) [K02878]
- Tmari_1479: LSU ribosomal protein L17p [K02879]
- Tmari_1492: LSU ribosomal protein L18p (L5e) [K02881]
- Tmari_1579: LSU ribosomal protein L19p [K02884]
- Tmari_1600: LSU ribosomal protein L20p [K02887]
- Tmari_1464: LSU ribosomal protein L21p [K02888]
- Tmari_1503: LSU ribosomal protein L22p (L17e) [K02890]
- Tmari_1506: LSU ribosomal protein L23p (L23Ae) [K02892]
- Tmari_1497: LSU ribosomal protein L24p (L26e) [K02895]
- Tmari_1636: LSU ribosomal protein L25p [K02897]
- Tmari_1462: LSU ribosomal protein L27p [K02899]
- Tmari_0253: LSU ribosomal protein L28p [K02902]
- Tmari_1500: LSU ribosomal protein L29p (L35e) [K02904]
- Tmari_1490: LSU ribosomal protein L30p (L7e) [K02907]
- Tmari_1692: LSU ribosomal protein L31p [K02909]
- Tmari_0148: LSU ribosomal protein L32p [K02911]
- Tmari_0448: LSU ribosomal protein L33p [K02913]
- Tmari_1470: LSU ribosomal protein L34p [K02914]
- Tmari_1599: LSU ribosomal protein L35p [K02916]
- Tmari_1484: ribosomal protein L36 [K02919]
- Tmari_R0004: 16S ribosomal RNA [K01977]
- Tmari_R0007: 23S ribosomal RNA [K01980]
- Tmari_R0008: 5S ribosomal RNA [K01985]
